Organism: Rhizobium pisi. Proteins placed by automatic annotation (unreviewed entries).

Sub-pathway: iminoaspartate from L-aspartate (oxidase route)
Step 1 of 1: L-aspartate oxidase (EC 1.4.3.16). Genes: FHS26_002385 (A0A3R9BPW1)
  L-aspartate + O2 = iminosuccinate + H2O2 [RHEA:25876]

Sub-pathway: nicotinate D-ribonucleotide from nicotinate
Step 1 of 1: nicotinate phosphoribosyltransferase (EC 6.3.4.21). Genes: pncB (FHS26_003876, A0A3R9BII2)
  5-phospho-alpha-D-ribose 1-diphosphate + nicotinate + ATP + H2O = nicotinate beta-D-ribonucleotide + ADP + phosphate + diphosphate [RHEA:36163]

Sub-pathway: quinolinate from iminoaspartate
Step 1 of 1: quinolinate synthase (EC 2.5.1.72). Genes: nadA (FHS26_002386, A0A427N0K7)
  iminosuccinate + dihydroxyacetone phosphate = quinolinate + phosphate + 2 H2O + H(+) [RHEA:25888]

Sub-pathway: nicotinate D-ribonucleotide from quinolinate
Step 1 of 1: nicotinate-nucleotide diphosphorylase (carboxylating) (EC 2.4.2.19). Genes: FHS26_002384 (A0A7W5BKK9)
  nicotinate beta-D-ribonucleotide + CO2 + diphosphate = quinolinate + 5-phospho-alpha-D-ribose 1-diphosphate + 2 H(+) [RHEA:12733]

Sub-pathway: deamido-NAD(+) from nicotinate D-ribonucleotide
Step 1 of 1: nicotinate-nucleotide adenylyltransferase (EC 2.7.7.18). Genes: nadD (FHS26_002842, A0A7W5BLE7)
  nicotinate beta-D-ribonucleotide + ATP + H(+) = deamido-NAD(+) + diphosphate [RHEA:22860]

Sub-pathway: NAD(+) from deamido-NAD(+) (L-Gln route)
Step 1 of 1: NAD(+) synthase (glutamine-hydrolyzing) (EC 6.3.5.1). Genes: nadE (FHS26_002576, A0A3R9BLB4)
  deamido-NAD(+) + L-glutamine + ATP + H2O = L-glutamate + AMP + diphosphate + NAD(+) + H(+) [RHEA:24384]

Sub-pathway: NAD(+) from deamido-NAD(+) (ammonia route)
Step 1 of 1: NAD(+) synthase (EC 6.3.1.5). Genes: nadE (FHS26_003493, A0A3R9ASL1)
  deamido-NAD(+) + NH4(+) + ATP = AMP + diphosphate + NAD(+) + H(+) [RHEA:21188]

Pathway: NAD(+) biosynthesis (cofactor biosynthesis) in Rhizobium pisi.
